# Vitamin B6 metabolism - Staphylococcus agnetis
KEGG pathway sagq00750
Organism: Staphylococcus agnetis (Prokaryotes > Bacteria > Bacilli > Staphylococcus)
Projected from a reference pathway through KEGG orthologs, so not all of it need apply to this organism.
Class: Metabolism > Metabolism of cofactors and vitamins

Reactions
  D-Ribose 5-phosphate + D-Glyceraldehyde 3-phosphate + L-Glutamine => Pyridoxal phosphate. D-Ribose 5-phosphate + D-Glyceraldehyde 3-phosphate + L-Glutamine <=> Pyridoxal phosphate + L-Glutamate + 3 H2O + Orthophosphate (R10089, EC 4.3.3.6). Catalysed by pyridoxal 5'-phosphate synthase pdxS subunit: pdxS (EP23_11105); pyridoxal 5'-phosphate synthase pdxT subunit: pdxT (EP23_11110).
  O-Phospho-4-hydroxy-L-threonine => 4-Hydroxy-L-threonine. O-Phospho-4-hydroxy-L-threonine + H2O <=> 4-Hydroxy-L-threonine + Orthophosphate (R05086, EC 4.2.3.1). Catalysed by threonine synthase: EP23_02670.
  Pyridoxal => Pyridoxal phosphate. ATP + Pyridoxal <=> ADP + Pyridoxal phosphate (R00174, EC 2.7.1.35). Catalysed by pyridoxine kinase: thiD (EP23_11405).
  Pyridoxine => Pyridoxine phosphate. ATP + Pyridoxine <=> ADP + Pyridoxine phosphate (R01909, EC 2.7.1.35). Catalysed by pyridoxine kinase: thiD.
  Pyridoxamine => Pyridoxamine phosphate. ATP + Pyridoxamine <=> ADP + Pyridoxamine phosphate (R02493, EC 2.7.1.35). Catalysed by pyridoxine kinase: thiD.

Modules complete in this genome
  Pyridoxal phosphate biosynthesis, R5P + glyceraldehyde-3P + glutamine => pyridoxal-P (M00916)
